Phytohormone action > signalling peptides > NCRP (non-cysteine-rich-peptide) category > GLV/RGF/CLEL-peptide activity
Setaria italica, MapMan bin assignment (PLAZA 5.0)

Identifier: 11.10.1.8
Parent bin: Phytohormone action > signalling peptides > NCRP (non-cysteine-rich-peptide) category
Child terms with annotated genes: Phytohormone action > signalling peptides > NCRP (non-cysteine-rich-peptide) category > GLV/RGF/CLEL-peptide activity > RGF-precursor polypeptide (4); Phytohormone action > signalling peptides > NCRP (non-cysteine-rich-peptide) category > GLV/RGF/CLEL-peptide activity > RGF-peptide receptor (RGFR) (6)

Phytohormone action > signalling peptides > NCRP (non-cysteine-rich-peptide) category > GLV/RGF/CLEL-peptide activity > RGF-precursor polypeptide (4):
Seita.1G219800, Seita.7G260000, Seita.1G055100, Seita.3G309400

Phytohormone action > signalling peptides > NCRP (non-cysteine-rich-peptide) category > GLV/RGF/CLEL-peptide activity > RGF-peptide receptor (RGFR) (6):
- Seita.2G245500
- Seita.3G100800
- Seita.4G229300
- Seita.5G120300
- Seita.6G194500
- Seita.7G017000
